# ANKHD1
Organism: Homo sapiens

Predicted complexes listed under this subunit:
- FGF3, ANKHD1 [hu.MAP2]
- HOXD4, ANKHD1 [hu.MAP3]
- ANKRD17, ANKHD1 [hu.MAP]
- HOXC4, HOXB5, ANKHD1 [hu.MAP2]
- MAGEB3, MAGEA1, ANKHD1 [hu.MAP2]
- FGF17, ANKRD17, ANKHD1 [hu.MAP3]
- FGF17, ANKRD17, HOXD4, ANKHD1 [hu.MAP3]
- MAGEB3, ANKRD17, MAGEA1, ANKHD1 [hu.MAP2]
- MAGEB3, MAGEA1, SPAG1, ANKHD1, MAGEB6 [hu.MAP2]
- FGF17, ANKRD17, FGFBP1, ANKHD1, TRIM56 [hu.MAP3]